Pathway: Biosynthesis of various plant secondary metabolites - Candidatus Ornithobacterium hominis
KEGG pathway ohm00999
Organism: Candidatus Ornithobacterium hominis (Prokaryotes > Bacteria > Bacteroidota > Ornithobacterium)
Genes are placed on KEGG's reference pathway by orthology. The organism may not use every step.
Only part of this genome's gene assignments is listed here.
Class: Metabolism > Biosynthesis of other secondary metabolites

## Reactions
L-Methionine => S-Adenosyl-L-methionine. Orthophosphate + Diphosphate + S-Adenosyl-L-methionine <=> ATP + L-Methionine + H2O (R00177, EC 2.5.1.6). Catalysed by S-adenosylmethionine synthetase: metK (MSHRCOH1_01740).
